AMP biosynthesis via de novo pathway in Candidatus Aramenus sulfurataquae

Class: Purine metabolism. Proteins placed by automatic annotation (unreviewed entries).

Sub-pathway: AMP from IMP
Step 1 of 2: adenylosuccinate synthase (EC 6.3.4.4). Genes: purA (ASUL_04506, W7L6H0)
  IMP + L-aspartate + GTP = N(6)-(1,2-dicarboxyethyl)-AMP + GDP + phosphate + 2 H(+) [RHEA:15753]
Step 2 of 2: adenylosuccinate lyase (EC 4.3.2.2). Genes: ASUL_04491 (W7KVE3)
  (2S)-2-[5-amino-1-(5-phospho-beta-D-ribosyl)imidazole-4-carboxamido]succinate = 5-amino-1-(5-phospho-beta-D-ribosyl)imidazole-4-carboxamide + fumarate [RHEA:23920]
  N(6)-(1,2-dicarboxyethyl)-AMP = fumarate + AMP [RHEA:16853]
